Aeromonas_bestiarum_S25_bc25_testmultiplegenomes (TheMEMOLab/SalmonMicrobialGenomeAtlas_SMGA): Exchange/demand reaction
Organism: Aeromonas bestiarum
121 reactions.
The model file names no subsystems; reactions are grouped by the subsystem or pathway that their identifiers have in BiGG, VMH, KEGG or MetaCyc, so a group may be only a fragment of its pathway.

- ATP + H2O => H+ + ADP + Phosphate in the cytosol. DM_atp_c_, no gene assigned.
Boundary reactions, cytosol, both ways: 4,5-dihydroxy-2,3-pentanedione; Biomass: total.
Boundary reactions, extracellular space, both ways: 1,5-Diaminopentane; 2-Dehydro-3-deoxy-D-gluconate; Acetate; N-Acetyl-D-glucosamine; Adenine; Adenosylcobalamin; D-Alanine; L-Alanine; D-Alanyl-D-alanine; S-Adenosyl-L-methionine; L-Arabinose; Arbutin; L-Arginine; L-Asparagine; L-Aspartate; Biotin; Calcium; Cob(I)alamin; Cadmium; Cys Gly; Choline; N,N'-diacetylchitobiose; Citrate; Chloride; CO2; Co2+; Copper; L-Cysteine; Deoxycytidine; Fe2+; Iron (Fe3+); Ferrichrome; Folate; Formate; D-Fructose; L-Fucose 1-phosphate; Fumarate; D-Glucose 6-phosphate; D-Galactose; D Galactarate; Galactitol; D-Glucosamine; D-Glucose; D-Glucarate; L-Glutamine; L-Glutamate; Glycine; Glycine betaine; Glycerol; Glycerol 3-phosphate; glycys; H+; Hydrogen; H2O; Hexadecanoate (n-C16:0); Mercury charged 2; L-Histidine; Hypoxanthine; L-Isoleucine; Potassium; L-Leucine; L-Lysine; D-Malate; L-Malate; Maltose; Maltohexaose; Maltotriose; D-Mannose; D-Mannose 6-phosphate; Methanol; D-Methionine; L-Methionine; L-methionine-R-sulfoxide; L-Methionine Sulfoxide; Magnesium; Manganese; D-Mannitol; Sodium; Nicotinate; Ammonium; Nickel; NMN; Nitrite; Nitrate; O2; Octadecanoate (n-C18:0); Ornithine; Pb; L-Phenylalanine; Protoheme; Phosphate; pnto_R; Diphosphate; Phenylpropanoate; L-Proline; Putrescine; Pyridoxal; D-Ribose; Riboflavin; L-Rhamnose; Salicin; D-Sorbitol; L-Serine; Sulfate; Spermidine; Succinate; Sucrose; Thiamin; L-Threonine; Trehalose; L-Tryptophan; Thiosulfate; Tetradecanoate (n-C14:0); L-Tyrosine; Uracil; L-Valine; Xanthine; Zinc.